Organism: Rattus norvegicus (translated from human by orthology)

Regulation collected from pathway and interaction resources:
- Cdk1 (Cyclin-dependent kinase 1) acts on [this gene product] [HPRD, PhosphoSite, REACH, Sparser, dbPTM, iPTMnet, phosphoELM; PMID 15525677, 18220336, 18669648, 2171679]
- Egfr activates (majority of sources) or inhibits [this gene product] [CA1, Cui2007, HPRD, HPRD-phos, PhosphoPoint, PhosphoSite, SIGNOR, Wang, dbPTM, iPTMnet, phosphoELM; PMID 1647028, 2171679]
- Prkca acts on [this gene product] [PhosphoSite; PMID 21542582, 2171679]
- Prkcb (Protein kinase C beta type) acts on [this gene product] [HPRD, HPRD-phos, PhosphoPoint, PhosphoSite, iPTMnet; PMID 15611095, 20068231]
- Foxp3 regulates transcription of [this gene product] [HTRIdb; PMID 20554955]
- Binding partners, no direction known: Clns1a [HINT, HPRD, MPPI; PMID 35271311, 9694734]; Eif3g [HPRD, InnateDB, Lit-BM-17, SPIKE; PMID 10887144, 16189514]; [this gene product] [HINT, InnateDB; PMID 11017195, 16881872]; F7F4Z2 [HPRD, SPIKE; PMID 10359596, 16189514]; Smad3 [HPRD, SPIKE; PMID 15527767]; Sptbn2 [CA1, Cui2007, Wang; PMID 1647028, 3121803]; U2af1 [HPRD, SPIKE; PMID 9645944, 16189514]; Ywhag [HINT, IntAct, SPIKE; PMID 17353931, 33961781, 35271311, 36931259, 17145710]

Target: Epb41
Identifier: A0A8I5Y1T6